A KEGG organism pathway
Organism: Blastococcus sp. PRF04-17 (Prokaryotes > Bacteria > Actinomycetota > Blastococcus)
The steps and any description are KEGG's general ones. This genome's genes are matched to them by orthology.

Reaction sequence 1
1. beta-D-Glucose 6-phosphate => D-Glucono-1,5-lactone 6-phosphate. beta-D-Glucose 6-phosphate + NADP+ <=> D-Glucono-1,5-lactone 6-phosphate + NADPH + H+ (R02736, EC 1.1.1.363, 1.1.1.49). Catalysed by glucose-6-phosphate 1-dehydrogenase: zwf (MVA48_01630), MVA48_04255. Alternatively: beta-D-Glucose 6-phosphate + NAD+ <=> D-Glucono-1,5-lactone 6-phosphate + NADH + H+ (R10907, EC 1.1.1.363). Catalysed by glucose-6-phosphate 1-dehydrogenase: zwf, MVA48_04255.
2. D-Glucono-1,5-lactone 6-phosphate => 6-Phospho-D-gluconate. D-Glucono-1,5-lactone 6-phosphate + H2O <=> 6-Phospho-D-gluconate (R02035, EC 3.1.1.31). Catalysed by 6-phosphogluconolactonase: pgl (MVA48_10460).
3. 6-Phospho-D-gluconate => D-Ribulose 5-phosphate. 6-Phospho-D-gluconate + NADP+ <=> D-Ribulose 5-phosphate + CO2 + NADPH + H+ (R01528, EC 1.1.1.44). Catalysed by 6-phosphogluconate dehydrogenase: gnd (MVA48_16350). Alternatively: 6-Phospho-D-gluconate + NAD+ <=> D-Ribulose 5-phosphate + CO2 + NADH + H+ (R10221, EC 1.1.1.343). Catalysed by 6-phosphogluconate dehydrogenase: gnd.
4. D-Ribulose 5-phosphate <=> D-Xylulose 5-phosphate (R01529, EC 5.1.3.1). Catalysed by ribulose-phosphate 3-epimerase: rpe (MVA48_05095).
5. From the product of step 3: D-Ribulose 5-phosphate <=> D-Ribose 5-phosphate. D-Ribose 5-phosphate <=> D-Ribulose 5-phosphate (R01056, EC 5.3.1.6). Catalysed by ribose 5-phosphate isomerase B: MVA48_08630.
6. D-Ribose 5-phosphate + D-Xylulose 5-phosphate <=> Sedoheptulose 7-phosphate + D-Glyceraldehyde 3-phosphate. Sedoheptulose 7-phosphate + D-Glyceraldehyde 3-phosphate <=> D-Ribose 5-phosphate + D-Xylulose 5-phosphate (R01641, EC 2.2.1.1). Catalysed by transketolase: tkt (MVA48_01640), MVA48_04340, MVA48_04345.
7. Sedoheptulose 7-phosphate + D-Glyceraldehyde 3-phosphate <=> D-Erythrose 4-phosphate + D-Fructose 6-phosphate (R08575, EC 2.2.1.2). Catalysed by transaldolase: tal (MVA48_01635).
8. D-Erythrose 4-phosphate + D-Xylulose 5-phosphate <=> D-Fructose 6-phosphate + D-Glyceraldehyde 3-phosphate. D-Fructose 6-phosphate + D-Glyceraldehyde 3-phosphate <=> D-Erythrose 4-phosphate + D-Xylulose 5-phosphate (R01067, EC 2.2.1.1). Catalysed by transketolase: tkt, MVA48_04340, MVA48_04345.
9. D-Fructose 6-phosphate <=> alpha-D-Glucose 6-phosphate. alpha-D-Glucose 6-phosphate <=> D-Fructose 6-phosphate (R13199, EC 5.3.1.9). Catalysed by glucose-6-phosphate isomerase: pgi (MVA48_02535).
10. alpha-D-Glucose 6-phosphate <=> beta-D-Glucose 6-phosphate (R02739, EC 5.3.1.9). Catalysed by glucose-6-phosphate isomerase: pgi.

Reaction sequence 2 (genes listed for only part of it)
1. D-Ribulose 5-phosphate + Formaldehyde <=> D-arabino-Hex-3-ulose 6-phosphate. Reaction R05338. No gene is listed for this step.
2. D-arabino-Hex-3-ulose 6-phosphate <=> D-Fructose 6-phosphate. Reaction R05339. No gene is listed for this step.
3. D-Fructose 6-phosphate => D-Fructose 1,6-bisphosphate. ATP + D-Fructose 6-phosphate <=> ADP + D-Fructose 1,6-bisphosphate (R00756, EC 2.7.1.11). Catalysed by ATP-dependent phosphofructokinase / diphosphate-dependent phosphofructokinase: MVA48_16075.
4. D-Fructose 1,6-bisphosphate <=> D-Glyceraldehyde 3-phosphate. D-Fructose 1,6-bisphosphate <=> Glycerone phosphate + D-Glyceraldehyde 3-phosphate (R01068, EC 4.1.2.13). Catalysed by fructose-bisphosphate aldolase, class II: fbaA (MVA48_17800).

Further reactions
2-Dehydro-3-deoxy-6-phospho-D-gluconate <=> D-Glyceraldehyde 3-phosphate + Pyruvate (R05605, EC 4.1.2.14). Catalysed by 2-dehydro-3-deoxyphosphogluconate aldolase / (4S)-4-hydroxy-2-oxoglutarate aldolase: MVA48_14005.
D-Ribose 5-phosphate <=> 5-Phospho-alpha-D-ribose 1-diphosphate. ATP + D-Ribose 5-phosphate <=> AMP + 5-Phospho-alpha-D-ribose 1-diphosphate (R01049, EC 2.7.6.1). Catalysed by ribose-phosphate pyrophosphokinase: MVA48_12030.
2-Dehydro-3-deoxy-D-gluconate => 2-Dehydro-3-deoxy-6-phospho-D-gluconate. ATP + 2-Dehydro-3-deoxy-D-gluconate <=> ADP + 2-Dehydro-3-deoxy-6-phospho-D-gluconate (R01541, EC 2.7.1.45). Catalysed by 2-dehydro-3-deoxygluconokinase: MVA48_14000.
D-Xylulose 5-phosphate => D-Glyceraldehyde 3-phosphate. D-Xylulose 5-phosphate + Orthophosphate <=> Acetyl phosphate + D-Glyceraldehyde 3-phosphate + H2O (R01621, EC 4.1.2.9). Catalysed by xylulose-5-phosphate/fructose-6-phosphate phosphoketolase: MVA48_02035, MVA48_12940.
D-Fructose 6-phosphate <=> D-Fructose 1,6-bisphosphate. Diphosphate + D-Fructose 6-phosphate <=> Orthophosphate + D-Fructose 1,6-bisphosphate (R00764, EC 2.7.1.90). Catalysed by ATP-dependent phosphofructokinase / diphosphate-dependent phosphofructokinase: MVA48_16075.
D-Fructose 1,6-bisphosphate => D-Fructose 6-phosphate. D-Fructose 1,6-bisphosphate + H2O <=> D-Fructose 6-phosphate + Orthophosphate (R00762, EC 3.1.3.11). Catalysed by fructose-1,6-bisphosphatase II: glpX (MVA48_11455).
alpha-D-Glucose 6-phosphate <=> beta-D-Fructose 6-phosphate (R02740, EC 5.3.1.9). Catalysed by glucose-6-phosphate isomerase: pgi.
D-Gluconic acid => 6-Phospho-D-gluconate. ATP + D-Gluconic acid <=> ADP + 6-Phospho-D-gluconate (R01737, EC 2.7.1.12). Catalysed by gluconokinase: MVA48_09790.
D-Ribose <=> D-Ribose 5-phosphate. ATP + D-Ribose <=> ADP + D-Ribose 5-phosphate (R01051, EC 2.7.1.15). Catalysed by ribokinase: MVA48_17610.
alpha-D-Ribose 1-phosphate <=> D-Ribose 5-phosphate (R01057, EC 5.4.2.2). Catalysed by phosphoglucomutase: pgm (MVA48_16635).
2-Deoxy-D-ribose 5-phosphate <=> D-Glyceraldehyde 3-phosphate. 2-Deoxy-D-ribose 5-phosphate <=> D-Glyceraldehyde 3-phosphate + Acetaldehyde (R01066, EC 4.1.2.4). Catalysed by deoxyribose-phosphate aldolase: deoC (MVA48_19725).
Deoxyribose <=> 2-Deoxy-D-ribose 5-phosphate. 2-Deoxy-D-ribose 5-phosphate + ADP <=> Deoxyribose + ATP (R02750, EC 2.7.1.15). Catalysed by ribokinase: MVA48_17610.

This pathway is Pentose phosphate pathway - Blastococcus sp. PRF04-17.
KEGG pathway blap00030
Class: Metabolism > Carbohydrate metabolism

Modules complete in this genome
Pentose phosphate pathway (Pentose phosphate cycle) (M00004)
PRPP biosynthesis, ribose-5P => PRPP (M00005)
Pentose phosphate pathway, oxidative phase, glucose-6P => ribulose-5P (M00006)
Pentose phosphate pathway, non-oxidative phase, fructose-6P => ribose-5P (M00007)
